Histidine biosynthesis in Polyangium aurulentum SDU3-1

Genome GCF_005144635.2 (Myxococcota); 11 of 11 orthologous groups present.

- PrsA, Phosphoribosylpyrophosphate synthetase (COG0462; EC 2.7.6.1): E8A73_RS03610 (WP_136921079.1, 314 aa), E8A73_RS48325 (WP_136922242.1, 310 aa)
- HisG, ATP phosphoribosyltransferase (COG0040; EC 2.4.2.17): E8A73_RS20370 (WP_136919442.1, 211 aa)
- HisI2, Phosphoribosyl-ATP pyrophosphohydrolase (COG0140; EC 3.6.1.31): E8A73_RS19415 (WP_136920017.1, 219 aa)
- HisI1, Phosphoribosyl-AMP cyclohydrolase (COG0139; EC 3.5.4.19): E8A73_RS19415 (WP_136920017.1, 219 aa)
- HisA, Phosphoribosylformimino-5-aminoimidazole carboxamide ribonucleotide (ProFAR) isomerase (COG0106; EC 5.3.1.16): E8A73_RS44305 (WP_136922050.1, 246 aa)
- HisF, Imidazole glycerol-phosphate, synthase subunit (COG0107; EC 4.3.2.10): E8A73_RS47750 (WP_275976843.1, 277 aa)
- HisH, Imidazole glycerol-phosphate synthase, glutamine amidotransferase subunit (COG0118; EC 4.3.2.10): E8A73_RS44240 (WP_136922062.1, 214 aa)
- HisB2, Imidazole glycerol-phosphate dehydratase (COG0131; EC 4.2.1.19): E8A73_RS44235 (WP_136922063.1, 195 aa)
- HisB1/GmhB, Histidinol phosphatase, HAD superfamily (COG0241; EC 3.1.3.15): E8A73_RS34235 (WP_136918702.1, 202 aa)
- HIS2, Histidinol phosphatase, PHP family (COG1387; EC 3.1.3.15): E8A73_RS04350 (WP_136920946.1, 557 aa), E8A73_RS06560 (WP_136923390.1, 569 aa)
- HisD, Histidinol dehydrogenase (COG0141; EC 1.1.1.23): E8A73_RS26935 (WP_136926480.1, 432 aa)
